L-methionine biosynthesis via salvage pathway in Citrobacter arsenatis

Class: Amino-acid biosynthesis. Proteins placed by automatic annotation (unreviewed entries).

Sub-pathway: S-methyl-5-thio-alpha-D-ribose 1-phosphate from S-methyl-5'-thioadenosine (hydrolase route)
Step 1 of 2: adenosylhomocysteine nucleosidase (EC 3.2.2.9); methylthioadenosine nucleosidase (EC 3.2.2.16). Genes: mtnN (E1B03_05305, A0A4P6WIW2)
  S-methyl-5'-thioadenosine + H2O = 5-(methylsulfanyl)-D-ribose + adenine [RHEA:13617]
  S-adenosyl-L-homocysteine + H2O = S-(5-deoxy-D-ribos-5-yl)-L-homocysteine + adenine [RHEA:17805]
  5'-deoxyadenosine + H2O = 5-deoxy-D-ribose + adenine [RHEA:29859]
